Purine salvage in Mycolicibacter sinensis JDM601

Genome GCF_000214155.1 (Actinomycetota); 3 of 5 orthologous groups present.

- XapA, Purine nucleoside phosphorylase (COG0005; EC 2.4.2.1): JDM601_RS02630 (WP_013827474.1, 258 aa), JDM601_RS15710 (WP_013830060.1, 262 aa)
- Apt, Adenine/guanine phosphoribosyltransferases (COG0503; EC 2.4.2.7): JDM601_RS11920 (WP_013829301.1, 181 aa)
- HptA, Hypoxanthine-guanine phosphoribosyltransferase (COG0634; EC 2.4.2.8): JDM601_RS19495 (WP_041318993.1, 213 aa)
Not found in this genome: DeoD (COG0813), Hpt1 (COG2236)
